Heme O biosynthesis in Pseudochrobactrum saccharolyticum

Class: Porphyrin-containing compound metabolism. Proteins placed by automatic annotation (unreviewed entries).

Sub-pathway: heme O from protoheme
Step 1 of 1: heme o synthase (EC 2.5.1.141). Genes: ctaB (HNQ68_000137, A0A7W8ELN5)
  heme b + (2E,6E)-farnesyl diphosphate + H2O = Fe(II)-heme o + diphosphate [RHEA:28070]
